Pathway: O-Antigen nucleotide sugar biosynthesis - Segatella baroniae
KEGG pathway sbao00541
Organism: Segatella baroniae (Prokaryotes > Bacteria > Bacteroidota > Segatella)
The steps and any description are KEGG's general ones. This genome's genes are matched to them by orthology.
Only part of this genome's gene assignments is listed here.
Class: Metabolism > Glycan biosynthesis and metabolism

CMP-KDO biosynthesis, ribulose-5P => CMP-KDO (module M00063, complete in this genome)
1) D-Ribulose 5-phosphate <=> D-Arabinose 5-phosphate. D-Arabinose 5-phosphate <=> D-Ribulose 5-phosphate (R01530, EC 5.3.1.13). Catalysed by arabinose-5-phosphate isomerase: L6469_00890.
2) D-Arabinose 5-phosphate => 3-Deoxy-D-manno-octulosonate 8-phosphate. 3-Deoxy-D-manno-octulosonate 8-phosphate + Orthophosphate <=> Phosphoenolpyruvate + D-Arabinose 5-phosphate + H2O (R03254, EC 2.5.1.55). Catalysed by 2-dehydro-3-deoxyphosphooctonate aldolase (KDO 8-P synthase): kdsA (L6469_00895).
3) 3-Deoxy-D-manno-octulosonate 8-phosphate => 3-Deoxy-D-manno-octulosonate. 3-Deoxy-D-manno-octulosonate 8-phosphate + H2O <=> 3-Deoxy-D-manno-octulosonate + Orthophosphate (R03350, EC 3.1.3.45). Catalysed by 3-deoxy-D-manno-octulosonate 8-phosphate phosphatase (KDO 8-P phosphatase): L6469_03370.
4) 3-Deoxy-D-manno-octulosonate => CMP-3-deoxy-D-manno-octulosonate. CTP + 3-Deoxy-D-manno-octulosonate <=> Diphosphate + CMP-3-deoxy-D-manno-octulosonate (R03351, EC 2.7.7.38). Catalysed by 3-deoxy-manno-octulosonate cytidylyltransferase (CMP-KDO synthetase): kdsB (L6469_04660).

dTDP-L-Rha biosynthesis, Glc-1P => dTDP-L-Rha (module M00793, complete in this genome)
1) D-Glucose 1-phosphate => dTDP-glucose. dTTP + D-Glucose 1-phosphate <=> Diphosphate + dTDP-glucose (R02328, EC 2.7.7.24). Catalysed by glucose-1-phosphate thymidylyltransferase: rfbA (L6469_00805), rfbA (L6469_10965), rfbA (L6469_11275).
2) dTDP-glucose => dTDP-4-oxo-6-deoxy-D-glucose. Reaction R06513.
3) dTDP-4-oxo-6-deoxy-D-glucose <=> dTDP-4-dehydro-beta-L-rhamnose (R06514, EC 5.1.3.13). Catalysed by dTDP-4-dehydrorhamnose 3,5-epimerase: rfbC (L6469_10985), rfbC (L6469_11315).
4) dTDP-4-dehydro-beta-L-rhamnose => dTDP-L-rhamnose. dTDP-L-rhamnose + NADP+ <=> dTDP-4-dehydro-beta-L-rhamnose + NADPH + H+ (R02777, EC 1.1.1.133). Catalysed by dTDP-4-dehydrorhamnose reductase: rfbD (L6469_00610), rfbD (L6469_11280).

Further reactions
UDP-N-acetyl-alpha-D-glucosamine => N-Acetyl-D-mannosamine. UDP-N-acetyl-alpha-D-glucosamine + H2O <=> N-Acetyl-D-mannosamine + UDP (R00414, EC 3.2.1.183). Catalysed by UDP-N-acetylglucosamine 2-epimerase (hydrolysing): neuC (L6469_00685).
Sedoheptulose 7-phosphate <=> D-glycero-beta-D-manno-Heptose 7-phosphate (R05645, EC 5.3.1.28). Catalysed by D-sedoheptulose 7-phosphate isomerase: L6469_11230.
Sedoheptulose 7-phosphate <=> D-glycero-alpha-D-manno-Heptose 7-phosphate (R09769, EC 5.3.1.28). Catalysed by D-sedoheptulose 7-phosphate isomerase: L6469_11230.
GDP-mannose => GDP-4-dehydro-6-deoxy-D-mannose. GDP-mannose <=> GDP-4-dehydro-6-deoxy-D-mannose + H2O (R00888, EC 4.2.1.47). Catalysed by GDPmannose 4,6-dehydratase: gmd (L6469_11000).

Modules complete in this genome
CMP-KDO biosynthesis, ribulose-5P => CMP-KDO (M00063)
dTDP-L-Rha biosynthesis, Glc-1P => dTDP-L-Rha (M00793)
